# Nitrogen metabolism - Paenilisteria newyorkensis
KEGG pathway lnw00910
Organism: Paenilisteria newyorkensis (Prokaryotes > Bacteria > Bacilli > Paenilisteria)
Genes are placed on KEGG's reference pathway by orthology. The organism may not use every step.
Class: Metabolism > Energy metabolism

Assimilatory nitrate reduction, nitrate => ammonia (module M00531, partly present):
(1) Nitrate <=> Nitrite. Nitrite + Acceptor + H2O <=> Nitrate + Reduced acceptor (R00798, EC 1.7.99.-). Catalysed by nitrate reductase gamma subunit: narI (OTR81_09960).
(2) Nitrite => Ammonia. Ammonia + 3 NAD+ + 2 H2O <=> Nitrite + 3 NADH + 3 H+ (R00787, EC 1.7.1.4). Catalysed by nitrite reductase [NAD(P)H] small subunit: nirD (OTR81_03590); nitrite reductase [NAD(P)H] large subunit: nirB (OTR81_03595). Alternatively: Ammonia + 3 NADP+ + 2 H2O <=> Nitrite + 3 NADPH + 3 H+ (R00789, EC 1.7.1.4). Catalysed by nitrite reductase [NAD(P)H] small subunit: nirD; nitrite reductase [NAD(P)H] large subunit: nirB.

Further reactions:
- Nitrate => Nitrite. Nitrate + Hydroquinone <=> Nitrite + Quinone + H2O (R09497, EC 1.7.5.1). Catalysed by nitrate reductase gamma subunit: narI.
- Carbamoyl phosphate => Carbamate. ATP + Carbamate <=> ADP + Carbamoyl phosphate (R01395, EC 2.7.2.2). Catalysed by carbamate kinase: arcC (OTR81_01105).
- Ammonia => L-Glutamine. ATP + L-Glutamate + Ammonia <=> ADP + Orthophosphate + L-Glutamine (R00253, EC 6.3.1.2). Catalysed by glutamine synthetase: glnA (OTR81_13410).
- L-Glutamate <=> Ammonia. L-Glutamate + NADP+ + H2O <=> 2-Oxoglutarate + Ammonia + NADPH + H+ (R00248, EC 1.4.1.13, 1.4.1.4). Catalysed by glutamate dehydrogenase (NADP+): gdhA (OTR81_07885); glutamate synthase (NADPH) large chain: gltB (OTR81_10795); glutamate synthase (NADPH) small chain: OTR81_10800.
- L-Glutamine => L-Glutamate. 2 L-Glutamate + NADP+ <=> L-Glutamine + 2-Oxoglutarate + NADPH + H+ (R00114, EC 1.4.1.13). Catalysed by glutamate synthase (NADPH) large chain: gltB; glutamate synthase (NADPH) small chain: OTR81_10800.
- CO2 => HCO3-. HCO3- + H+ <=> CO2 + H2O (R10092, EC 4.2.1.1). Catalysed by carbonic anhydrase: OTR81_09370, OTR81_11310.

Other genes on the map:
- OTR81_09965: NarK/NasA family nitrate transporter [K02575]
